A KEGG organism pathway
Organism: Paracoccus aestuarii (Prokaryotes > Bacteria > Alphaproteobacteria > Paracoccus)
Projected from a reference pathway through KEGG orthologs, so not all of it need apply to this organism.

Reaction sequence 1
Step 1: GTP => Formamidopyrimidine nucleoside triphosphate. GTP + H2O <=> Formamidopyrimidine nucleoside triphosphate (R00428, EC 3.5.4.16). Catalysed by GTP cyclohydrolase IB: JHW48_03475.
Step 2: Formamidopyrimidine nucleoside triphosphate => 2,5-Diaminopyrimidine nucleoside triphosphate. Formamidopyrimidine nucleoside triphosphate + H2O <=> 2,5-Diaminopyrimidine nucleoside triphosphate + Formate (R05046, EC 3.5.4.16). Catalysed by GTP cyclohydrolase IB: JHW48_03475.
Step 3: 2,5-Diaminopyrimidine nucleoside triphosphate <=> 2,5-Diamino-6-(5'-triphosphoryl-3',4'-trihydroxy-2'-oxopentyl)-amino-4-oxopyrimidine (R05048, EC 3.5.4.16). Catalysed by GTP cyclohydrolase IB: JHW48_03475.
Step 4: 2,5-Diamino-6-(5'-triphosphoryl-3',4'-trihydroxy-2'-oxopentyl)-amino-4-oxopyrimidine => 7,8-Dihydroneopterin 3'-triphosphate. 7,8-Dihydroneopterin 3'-triphosphate + H2O <=> 2,5-Diamino-6-(5'-triphosphoryl-3',4'-trihydroxy-2'-oxopentyl)-amino-4-oxopyrimidine (R04639, EC 3.5.4.16). Catalysed by GTP cyclohydrolase IB: JHW48_03475.
Step 5: 7,8-Dihydroneopterin 3'-triphosphate => 6-Carboxy-5,6,7,8-tetrahydropterin. 7,8-Dihydroneopterin 3'-triphosphate + H2O <=> 6-Carboxy-5,6,7,8-tetrahydropterin + Acetaldehyde + Triphosphate (R09959, EC 4.1.2.50). Catalysed by 6-pyruvoyltetrahydropterin/6-carboxytetrahydropterin synthase: JHW48_02550.
Step 6: 6-Carboxy-5,6,7,8-tetrahydropterin => 7-Carboxy-7-carbaguanine. 6-Carboxy-5,6,7,8-tetrahydropterin <=> 7-Carboxy-7-carbaguanine + Ammonia (R10002, EC 4.3.99.3). Catalysed by 7-carboxy-7-deazaguanine synthase: queE (JHW48_02555).
Step 7: 7-Carboxy-7-carbaguanine => 7-Cyano-7-carbaguanine. 2 ATP + Ammonia + 7-Carboxy-7-carbaguanine <=> 2 AMP + 2 Diphosphate + 7-Cyano-7-carbaguanine (R09978, EC 6.3.4.20). Catalysed by 7-cyano-7-deazaguanine synthase: queC (JHW48_02545).
Step 8: 7-Cyano-7-carbaguanine => 7-Aminomethyl-7-carbaguanine. 7-Aminomethyl-7-carbaguanine + 2 NADP+ <=> 7-Cyano-7-carbaguanine + 2 NADPH + 2 H+ (R07605, EC 1.7.1.13). Catalysed by 7-cyano-7-deazaguanine reductase: queF (JHW48_05280).

Reaction sequence 2
Step 1: GTP => (8S)-3',8-Cyclo-7,8-dihydroguanosine 5'-triphosphate. GTP + S-Adenosyl-L-methionine + Reduced acceptor <=> (8S)-3',8-Cyclo-7,8-dihydroguanosine 5'-triphosphate + 5'-Deoxyadenosine + L-Methionine + Acceptor (R09394, EC 4.1.99.22). Catalysed by GTP 3',8-cyclase: moaA (JHW48_09890).
Step 2: (8S)-3',8-Cyclo-7,8-dihydroguanosine 5'-triphosphate => Precursor Z. (8S)-3',8-Cyclo-7,8-dihydroguanosine 5'-triphosphate + H2O <=> Precursor Z + Diphosphate (R11372, EC 4.6.1.17). Catalysed by cyclic pyranopterin monophosphate synthase: moaC (JHW48_09810).
Step 3: Precursor Z => Molybdopterin. Precursor Z + 2 Thiocarboxy-[sulfur-carrier protein] <=> Molybdopterin + 2 Sulfur-carrier protein (R09395, EC 2.8.1.12). Catalysed by molybdopterin synthase catalytic subunit: JHW48_02165.
Step 4: Molybdopterin => Adenylated molybdopterin. ATP + Molybdopterin <=> Diphosphate + Adenylated molybdopterin (R09726, EC 2.7.7.75). Catalysed by molybdopterin adenylyltransferase: mog (JHW48_13295).
Step 5: Adenylated molybdopterin => Molybdoenzyme molybdenum cofactor. Adenylated molybdopterin + Molybdate <=> Molybdoenzyme molybdenum cofactor + AMP + H2O (R09735, EC 2.10.1.1). Catalysed by molybdopterin molybdotransferase: JHW48_09815.

Reaction sequence 3 (genes listed for only part of it)
Step 1: GTP => Formamidopyrimidine nucleoside triphosphate. Reaction R00428 (JHW48_03475), as in step 1 of reaction sequence 1.
Step 2: Formamidopyrimidine nucleoside triphosphate => 2,5-Diaminopyrimidine nucleoside triphosphate. Reaction R05046 (JHW48_03475), as in step 2 of reaction sequence 1.
Step 3: 2,5-Diaminopyrimidine nucleoside triphosphate => 2,5-Diamino-6-(5'-triphosphoryl-3',4'-trihydroxy-2'-oxopentyl)-amino-4-oxopyrimidine. Reaction R05048 (JHW48_03475), as in step 3 of reaction sequence 1.
Step 4: 2,5-Diamino-6-(5'-triphosphoryl-3',4'-trihydroxy-2'-oxopentyl)-amino-4-oxopyrimidine => 7,8-Dihydroneopterin 3'-triphosphate. Reaction R04639 (JHW48_03475), as in step 4 of reaction sequence 1.
Step 5: 7,8-Dihydroneopterin 3'-triphosphate => Dihydroneopterin phosphate. Reaction R04638. No gene is listed for this step.
Step 6: Dihydroneopterin phosphate => 7,8-Dihydroneopterin. Reaction R04621. No gene is listed for this step.
Alternative to steps 5-6: 7,8-Dihydroneopterin 3'-triphosphate => 7,8-Dihydroneopterin. 7,8-Dihydroneopterin 3'-triphosphate + 3 H2O <=> 7,8-Dihydroneopterin + 3 Orthophosphate (R04620, EC 3.1.3.1). Catalysed by alkaline phosphatase: JHW48_00305.
Step 7: 7,8-Dihydroneopterin => 6-(Hydroxymethyl)-7,8-dihydropterin. 7,8-Dihydroneopterin <=> Glycolaldehyde + 6-(Hydroxymethyl)-7,8-dihydropterin (R03504, EC 4.1.2.25). Catalysed by 7,8-dihydroneopterin aldolase/epimerase/oxygenase: JHW48_09385.
Step 8: 6-(Hydroxymethyl)-7,8-dihydropterin => 6-Hydroxymethyl-7,8-dihydropterin diphosphate. ATP + 6-(Hydroxymethyl)-7,8-dihydropterin <=> AMP + 6-Hydroxymethyl-7,8-dihydropterin diphosphate (R03503, EC 2.7.6.3). Catalysed by 2-amino-4-hydroxy-6-hydroxymethyldihydropteridine diphosphokinase: folK (JHW48_02850).
Step 9: From the product of step 7: 6-(Hydroxymethyl)-7,8-dihydropterin => Dihydropteroate. 6-(Hydroxymethyl)-7,8-dihydropterin + 4-Aminobenzoate <=> Dihydropteroate + H2O (R03066, EC 2.5.1.15). Catalysed by dihydropteroate synthase: folP (JHW48_09390).
Step 10: From the product of step 8: 6-Hydroxymethyl-7,8-dihydropterin diphosphate => Dihydropteroate. 6-Hydroxymethyl-7,8-dihydropterin diphosphate + 4-Aminobenzoate <=> Diphosphate + Dihydropteroate (R03067, EC 2.5.1.15). Catalysed by dihydropteroate synthase: folP.
Step 11: Dihydropteroate => Dihydrofolate. ATP + Dihydropteroate + L-Glutamate <=> ADP + Orthophosphate + Dihydrofolate (R02237, EC 6.3.2.12, 6.3.2.17). Catalysed by dihydrofolate synthase / folylpolyglutamate synthase: JHW48_14585.
Step 12: Dihydrofolate <=> Tetrahydrofolate. Reaction R00936 or R00939. No gene is listed for this step.

Further reactions
GTP => 2,5-Diamino-6-(5-phospho-D-ribosylamino)pyrimidin-4(3H)-one. GTP + 4 H2O <=> Formate + 2,5-Diamino-6-(5-phospho-D-ribosylamino)pyrimidin-4(3H)-one + 2 Orthophosphate (R00425, EC 3.5.4.25). Catalysed by GTP cyclohydrolase II: ribA (JHW48_07645), ribA (JHW48_15190); 3,4-dihydroxy 2-butanone 4-phosphate synthase / GTP cyclohydrolase II: ribB (JHW48_04505).
7,8-Dihydroneopterin 3'-triphosphate => 6-Pyruvoyltetrahydropterin. 7,8-Dihydroneopterin 3'-triphosphate <=> 6-Pyruvoyltetrahydropterin + Triphosphate (R04286, EC 4.2.3.12). Catalysed by 6-pyruvoyltetrahydropterin/6-carboxytetrahydropterin synthase: JHW48_02550.
7,8-Dihydroneopterin => 7,8-Dihydroxanthopterin. 7,8-Dihydroneopterin + Oxygen <=> 7,8-Dihydroxanthopterin + Formate + Glycolaldehyde (R11037, EC 1.13.11.81). Catalysed by 7,8-dihydroneopterin aldolase/epimerase/oxygenase: JHW48_09385.
7,8-Dihydroneopterin <=> 7,8-Dihydromonapterin (R11073, EC 5.1.99.8). Catalysed by 7,8-dihydroneopterin aldolase/epimerase/oxygenase: JHW48_09385.
Tetrahydrofolate <=> THF-L-glutamate. ATP + Tetrahydrofolate + L-Glutamate <=> ADP + Orthophosphate + THF-L-glutamate (R00942, EC 6.3.2.17). Catalysed by dihydrofolate synthase / folylpolyglutamate synthase: JHW48_14585.
4a-Hydroxytetrahydrobiopterin => Dihydrobiopterin. 4a-Hydroxytetrahydrobiopterin <=> Dihydrobiopterin + H2O (R04734, EC 4.2.1.96). Catalysed by 4a-hydroxytetrahydrobiopterin dehydratase: JHW48_14570.
Molybdoenzyme molybdenum cofactor => Guanylyl molybdenum cofactor. Molybdoenzyme molybdenum cofactor + GTP <=> Guanylyl molybdenum cofactor + Diphosphate (R11581, EC 2.7.7.77). Catalysed by molybdenum cofactor guanylyltransferase: mobA (JHW48_01525).
Molybdoenzyme molybdenum cofactor => Cytidylyl molybdenum cofactor. Molybdoenzyme molybdenum cofactor + CTP <=> Cytidylyl molybdenum cofactor + Diphosphate (R11582, EC 2.7.7.76). Catalysed by molybdenum cofactor cytidylyltransferase: JHW48_07910.
Chorismate => 4-Amino-4-deoxychorismate. Chorismate + L-Glutamine <=> 4-Amino-4-deoxychorismate + L-Glutamate (R01716, EC 2.6.1.85). Catalysed by para-aminobenzoate synthetase component I: JHW48_03910.
4-Amino-4-deoxychorismate => 4-Aminobenzoate. 4-Amino-4-deoxychorismate <=> 4-Aminobenzoate + Pyruvate (R05553, EC 4.1.3.38). Catalysed by 4-amino-4-deoxychorismate lyase: JHW48_03915.
THF-polyglutamate <=> THF-polyglutamate. ATP + THF-polyglutamate(n) + L-Glutamate <=> ADP + Orthophosphate + THF-polyglutamate(n+1) (R04241, EC 6.3.2.17). Catalysed by dihydrofolate synthase / folylpolyglutamate synthase: JHW48_14585.

Compounds on the reference map, across all species
GTP; Tetrahydrofolate; 5-Phospho-alpha-D-ribose 1-diphosphate; 4-Hydroxybenzoate; Chorismate; Glycolaldehyde; Dihydrobiopterin; Tetrahydrobiopterin; Dihydrofolate; Folate; 4-Aminobenzoate; Sepiapterin; Dihydropteroate; 5,6,7,8-Tetrahydromethanopterin; 6-(Hydroxymethyl)-7,8-dihydropterin; 2,5-Diamino-6-(5-phospho-D-ribosylamino)pyrimidin-4(3H)-one; Pyrimidodiazepine; 7,8-Dihydrobiopterin; THF-polyglutamate; 6-Pyruvoyltetrahydropterin; 6-Lactoyl-5,6,7,8-tetrahydropterin; 6-Hydroxymethyl-7,8-dihydropterin diphosphate; 7,8-Dihydroneopterin; 7,8-Dihydroneopterin 3'-triphosphate; Formamidopyrimidine nucleoside triphosphate; 2,5-Diaminopyrimidine nucleoside triphosphate; Molybdopterin; Dihydroneopterin phosphate; Neopterin; 7,8-Dihydromethanopterin; 2,5-Diamino-6-(5'-triphosphoryl-3',4'-trihydroxy-2'-oxopentyl)-amino-4-oxopyrimidine; Biopterin; THF-L-glutamate; 4-Amino-4-deoxychorismate; 4a-Hydroxytetrahydrobiopterin; 7-Cyano-7-carbaguanine; 7-Aminomethyl-7-carbaguanine; Molybdoenzyme molybdenum cofactor; Precursor Z; Tetrahydrosarcinapterin; Adenylated molybdopterin; Guanylyl molybdenum cofactor; 6-Carboxy-5,6,7,8-tetrahydropterin; 7-Carboxy-7-carbaguanine; L-threo-Tetrahydrobiopterin; 4-(beta-D-Ribofuranosyl)aniline 5'-phosphate; N-[(7,8-Dihydropterin-6-yl)methyl]-4-(beta-D-ribofuranosyl)aniline 5'-phosphate; 7,8-Dihydroneopterin 2'-phosphate; 7,8-Dihydroneopterin 2',3'-cyclic phosphate; 5,6,7,8-Tetrahydromonapterin; 7,8-Dihydromonapterin; 7,8-Dihydroxanthopterin; 7,8-Dihydromonapterin 3'-triphosphate; 4-(beta-D-Ribofuranosyl)phenol 5'-phosphate; (8S)-3',8-Cyclo-7,8-dihydroguanosine 5'-triphosphate; Cytidylyl molybdenum cofactor; Thio-molybdenum cofactor; 6-(1'-Hydroxy-2'-oxopropyl)-tetrahydropterin

Name of this pathway: Folate biosynthesis - Paracoccus aestuarii
KEGG pathway paex00790
Class: Metabolism > Metabolism of cofactors and vitamins

Modules complete in this genome
Molybdenum cofactor biosynthesis, GTP => molybdenum cofactor (M00880)
PreQ1 biosynthesis, GTP => 7-Aminomethyl-7-deazaguanine (M00988)

Related pathways
Purine metabolism; Benzoate degradation; Phenylalanine, tyrosine and tryptophan biosynthesis; One carbon pool by folate; Methane metabolism
